Peptidoglycan biosynthesis in Bacillus timonensis

Class: Cell wall biogenesis. Proteins placed by automatic annotation (unreviewed entries).

Member: D-alanine--D-alanine ligase (EC 6.3.2.4). Genes: ddl (E1I69_19680, A0A4S3PL37)
  2 D-alanine + ATP = D-alanyl-D-alanine + ADP + phosphate + H(+) [RHEA:11224]
Member: UDP-N-acetylmuramate dehydrogenase (EC 1.3.1.98). Genes: murB (E1I69_03695, A0A4S3PWZ1)
  UDP-N-acetyl-alpha-D-muramate + NADP(+) = UDP-N-acetyl-3-O-(1-carboxyvinyl)-alpha-D-glucosamine + NADPH + H(+) [RHEA:12248]
Member: glutamate racemase (EC 5.1.1.3). Genes: racE (E1I69_02355, A0A4S3PZW3)
  L-glutamate = D-glutamate [RHEA:12813]
Member: UDP-N-acetylmuramoyl-L-alanine--D-glutamate ligase (EC 6.3.2.9). Genes: murD (E1I69_03680, A0A4S3PXT9)
  UDP-N-acetyl-alpha-D-muramoyl-L-alanine + D-glutamate + ATP = UDP-N-acetyl-alpha-D-muramoyl-L-alanyl-D-glutamate + ADP + phosphate + H(+) [RHEA:16429]
Member: UDP-N-acetylglucosamine 1-carboxyvinyltransferase (EC 2.5.1.7). Genes: murA (E1I69_19325, A0A4S3PLB0), murA (E1I69_16660, A0A4S3PNW1)
  phosphoenolpyruvate + UDP-N-acetyl-alpha-D-glucosamine = UDP-N-acetyl-3-O-(1-carboxyvinyl)-alpha-D-glucosamine + phosphate [RHEA:18681]
Member: UDP-N-acetylmuramate--L-alanine ligase (EC 6.3.2.8). Genes: murC (E1I69_02965, A0A4S3PYQ2)
  UDP-N-acetyl-alpha-D-muramate + L-alanine + ATP = UDP-N-acetyl-alpha-D-muramoyl-L-alanine + ADP + phosphate + H(+) [RHEA:23372]
Member: UDP-N-acetylmuramoyl-L-alanyl-D-glutamate--2,6-diaminopimelate ligase (EC 6.3.2.13). Genes: murE (E1I69_03665, A0A4S3PXD7)
  UDP-N-acetyl-alpha-D-muramoyl-L-alanyl-D-glutamate + meso-2,6-diaminopimelate + ATP = UDP-N-acetyl-alpha-D-muramoyl-L-alanyl-gamma-D-glutamyl-meso-2,6-diaminopimelate + ADP + phosphate + H(+) [RHEA:23676]
Member: UDP-N-acetylmuramoyl-tripeptide--D-alanyl-D-alanine ligase (EC 6.3.2.10). Genes: murF (E1I69_19685, A0A4S3PNF1)
  D-alanyl-D-alanine + UDP-N-acetyl-alpha-D-muramoyl-L-alanyl-gamma-D-glutamyl-meso-2,6-diaminopimelate + ATP = UDP-N-acetyl-alpha-D-muramoyl-L-alanyl-gamma-D-glutamyl-meso-2,6-diaminopimeloyl-D-alanyl-D-alanine + ADP + phosphate + H(+) [RHEA:28374]
Member: phospho-N-acetylmuramoyl-pentapeptide-transferase (EC 2.7.8.13). Genes: mraY (E1I69_03675, A0A4S3PXP1)
  UDP-N-acetyl-alpha-D-muramoyl-L-alanyl-gamma-D-glutamyl-meso-2,6-diaminopimeloyl-D-alanyl-D-alanine + di-trans,octa-cis-undecaprenyl phosphate = di-trans,octa-cis-undecaprenyl diphospho-N-acetyl-alpha-D-muramoyl-L-alanyl-D-glutamyl-meso-2,6-diaminopimeloyl-D-alanyl-D-alanine + UMP [RHEA:28386]
Member: undecaprenyldiphospho-muramoylpentapeptide beta-N-acetylglucosaminyltransferase (EC 2.4.1.227). Genes: murG (E1I69_03690, A0A4S3PXZ5)
  di-trans,octa-cis-undecaprenyl diphospho-N-acetyl-alpha-D-muramoyl-L-alanyl-D-glutamyl-meso-2,6-diaminopimeloyl-D-alanyl-D-alanine + UDP-N-acetyl-alpha-D-glucosamine = di-trans,octa-cis-undecaprenyl diphospho-[N-acetyl-alpha-D-glucosaminyl-(1->4)]-N-acetyl-alpha-D-muramoyl-L-alanyl-D-glutamyl-meso-2,6-diaminopimeloyl-D-alanyl-D-alanine + UDP + H(+) [RHEA:31227]
Other members. Genes: murJ (E1I69_22760, A0A4S3PIV5), E1I69_21975 (A0A4S3PKC1), E1I69_15410 (A0A4S3PP23), E1I69_15360 (A0A4S3PP60), E1I69_14355 (A0A4S3PPW0), murE (E1I69_06425, A0A4S3PVT9), E1I69_03655 (A0A4S3PWY9), E1I69_01475 (A0A4S3PYM3), E1I69_03660 (A0A4S3PZ34), E1I69_01605 (A0A4S3PZD4), E1I69_00975 (A0A4S3PZQ8)
